Cobalamin transport and metabolism - Mus pahari (shrew mouse)
KEGG pathway mpah04980
Organism: Mus pahari (shrew mouse) (Eukaryotes > Animals > Mammals > Rodents)
The steps and any description are KEGG's general ones. This genome's genes are matched to them by orthology.
Class: Organismal Systems > Digestive system

[Interactions and regulation (reference wiring, genes placed by orthology)]
- Znf143/Znf76 binds Hcfc1.
- Znf143/Znf76 is linked to Thap11 (relation type not given).
- Hcfc1 induces expression of Mmachc.
- Mmab activates Cob(II)alamin by binding.
- Cobamide coenzyme activates Mmut.
- Cobamide coenzyme binds Mmaa.
- Mmaa binds Mmut.
- Cblif binds Cyanocobalamin/Methylcobalamin/Cobamide coenzyme.
- Tcn2 binds Cyanocobalamin/Methylcobalamin/Cobamide coenzyme.
- Tcn2 binds Cd320.
- Cd320 binds Tcn2.
- Tcn2 dissociates from Cyanocobalamin/Methylcobalamin/Cobamide coenzyme.
- Hydroxocobalamin/Cyanocobalamin/Methylcobalamin activates Mmachc by binding.
- Cob(II)alamin binds Mmadhc.
- Cob(II)alamin activates Mmadhc by binding.
- Mmadhc changes state to Cob(II)alamin.
- [Methionine synthase]-cob(II)alamin activates Mtrr by binding.

[Genes]
- Mtr (110334254): methionine synthase [K00548; EC 2.1.1.13]
- Mtrr (110329102): methionine synthase reductase [K00597; EC 1.16.1.8]
- Mmab (110313039): cob(I)yrinic acid a,c-diamide adenosyltransferase, mitochondrial isoform X1 [K00798; EC 2.5.1.17]
- Mmut (110335559): methylmalonyl-CoA mutase, mitochondrial [K01847; EC 5.4.99.2]
- Abcd4 (110324703): ATP-binding cassette sub-family [K05678; EC 7.6.2.8]
- Cd320 (110335775): CD320 antigen [K06734]
- Mmaa (110337583): GTPase [K07588; EC 3.6.5.-]
- Prdx1 (110322921): peroxiredoxin-1 [K13279; EC 1.11.1.24]
- Cblif (110336179): gastric intrinsic factor [K14615]
- Lmbrd1 (110321498): probable lysosomal cobalamin transporter [K14617]
- Mmachc (110323588): methylmalonic aciduria and homocystinuria type C protein [K14618; EC 1.16.1.6, 2.5.1.151]
- Tcn2 (110330534): transcobalamin-2 [K14619]
- Hcfc1 (110313981): host cell factor 1 [K14966]
- Znf143 (110318950): zinc finger protein 143 isoform X1 [K20828]
- Znf76 (110337893): zinc finger protein 76 [K20828]
- Thap11 (110337461): THAP domain-containing protein 11 [K23211]
- Mmadhc (110318474): cobalamin trafficking protein CblD [K26006]
